# Biosynthesis of siderophore group nonribosomal peptides - Alteromonas sp. Mac2
KEGG pathway alz01053
Organism: Alteromonas sp. Mac2 (Prokaryotes > Bacteria > other Gammaproteobacteria > Alteromonas)
The steps and any description are KEGG's general ones. This genome's genes are matched to them by orthology.
Class: Metabolism > Metabolism of terpenoids and polyketides

Reactions
* 2,3-Dihydroxybenzoate => Enterochelin. 6 ATP + 3 2,3-Dihydroxybenzoate + 3 L-Serine <=> Enterochelin + 6 AMP + 6 Diphosphate (R07644, EC 6.3.2.14). Catalysed by enterobactin synthetase component D / holo-[acyl-carrier protein] synthase: AV940_01215.
* Citrate + Spermidine => N-Citryl-spermidine. Spermidine + Citrate + ATP <=> N-Citryl-spermidine + AMP + Diphosphate (R12596, EC 6.3.2.-). Catalysed by spermidine-citrate ligase: AV940_15915.
* N-Citryl-spermidine => N8,N'8-Citryl-bis(spermidine). N-Citryl-spermidine + Spermidine + ATP <=> N8,N'8-Citryl-bis(spermidine) + AMP + Diphosphate (R12598, EC 6.3.2.-). Catalysed by 3,4-dihydroxybenzoyl-citryl-spermidine/N-citryl-spermidine--spermidine ligase: AV940_15920.
* N1-(3,4-Dihydroxybenzoyl)-N8-citryl spermidine => N1-(3,4-Dihydroxybenzoyl)-N8,N'8-citryl-bis(spermidine). N1-(3,4-Dihydroxybenzoyl)-N8-citryl spermidine + Spermidine + ATP <=> N1-(3,4-Dihydroxybenzoyl)-N8,N'8-citryl-bis(spermidine) + AMP + Diphosphate (R12599, EC 6.3.2.-). Catalysed by 3,4-dihydroxybenzoyl-citryl-spermidine/N-citryl-spermidine--spermidine ligase: AV940_15920.

Other genes on the map
* AV940_15935: 3-dehydroshikimate dehydratase [K15652; EC 4.2.1.118]
* AV940_15925: hypothetical protein [K24110; EC 6.2.1.62]
* AV940_15930: phosphopantetheine-binding protein [K24112; EC 2.-.-.-]
